Sulfur metabolism - Gordonia phthalatica
KEGG pathway goq00920
Organism: Gordonia phthalatica (Prokaryotes > Bacteria > Actinomycetota > Gordonia)
Genes are placed on KEGG's reference pathway by orthology. The organism may not use every step.
Only part of this genome's gene assignments is listed here.
Class: Metabolism > Energy metabolism

## Assimilatory sulfate reduction, sulfate => H2S (module M00176, complete in this genome)
1. Sulfate <=> Adenylyl sulfate. ATP + Sulfate <=> Diphosphate + Adenylyl sulfate (R00529, EC 2.7.7.4). Catalysed by bifunctional enzyme CysN/CysC: ACH46_03380; sulfate adenylyltransferase subunit 2: ACH46_13785.
2. Adenylyl sulfate => 3'-Phosphoadenylyl sulfate. ATP + Adenylyl sulfate <=> ADP + 3'-Phosphoadenylyl sulfate (R00509, EC 2.7.1.25). Catalysed by bifunctional enzyme CysN/CysC: ACH46_03380.
3. 3'-Phosphoadenylyl sulfate => Sulfite. Reaction R02021.
4. Sulfite <=> Hydrogen sulfide. Reaction R00858 or R00859.

## Further reactions
* 3'-Phosphoadenylyl sulfate => Adenylyl sulfate. 3'-Phosphoadenylyl sulfate + H2O <=> Adenylyl sulfate + Orthophosphate (R00508, EC 3.1.3.7). Catalysed by 3'(2'), 5'-bisphosphate nucleotidase: ACH46_04055.
* O-Succinyl-L-homoserine + Hydrogen sulfide => Succinate + L-Homocysteine. O-Succinyl-L-homoserine + Hydrogen sulfide <=> L-Homocysteine + Succinate (R01288, EC 2.5.1.-). Catalysed by O-succinylhomoserine sulfhydrylase: ACH46_17840.

## Other genes on the map
* ACH46_13825: sulfate ABC transporter substrate-binding protein [K23163]

## Modules complete in this genome
* Assimilatory sulfate reduction, sulfate => H2S (M00176)
